TRNA-queuosine biosynthesis in Anaerosolibacter carboniphilus

Class: tRNA modification. Proteins placed by automatic annotation (unreviewed entries).

Member: tRNA-guanosine(34) preQ1 transglycosylase (EC 2.4.2.29). Genes: tgt (HNQ80_000931, A0A841KN33)
  7-aminomethyl-7-carbaguanine + guanosine(34) in tRNA = 7-aminomethyl-7-carbaguanosine(34) in tRNA + guanine [RHEA:24104]
Member: S-adenosylmethionine:tRNA ribosyltransferase-isomerase (EC 2.4.99.17). Genes: queA (HNQ80_000932, A0A841KN26)
  7-aminomethyl-7-carbaguanosine(34) in tRNA + S-adenosyl-L-methionine = epoxyqueuosine(34) in tRNA + adenine + L-methionine + 2 H(+) [RHEA:32155]
